Organism: Cenchrus purpureus
Source: MapMan bin assignment (PLAZA 5.0)

Genes assigned to this bin (4):
GWHGAORA005781, GWHGAORA055700, GWHGAORA027278, GWHGAORA050031

MapMan bin: Cell cycle organisation > DNA replication > initiation > replicated DNA checkpoint protein (TopBP1)
Identifier: 13.2.2.4
Parent bin: Cell cycle organisation > DNA replication > initiation
